# Pyruvate metabolism - Cotesia glomerata
KEGG pathway cglo00620
Organism: Cotesia glomerata (Eukaryotes > Animals > Insects > Hymenoptera)
The steps and any description are KEGG's general ones. This genome's genes are matched to them by orthology.
Class: Metabolism > Carbohydrate metabolism

## Pyruvate oxidation, pyruvate => acetyl-CoA (module M00307, complete in this genome)
1) Pyruvate + Thiamin diphosphate => 2-(alpha-Hydroxyethyl)thiamine diphosphate. Pyruvate + Thiamin diphosphate <=> 2-(alpha-Hydroxyethyl)thiamine diphosphate + CO2 (R00014, EC 1.2.4.1). Catalysed by pyruvate dehydrogenase E1 component subunit alpha: 123263819; pyruvate dehydrogenase E1 component subunit beta: Pdhb (123259862).
2) 2-(alpha-Hydroxyethyl)thiamine diphosphate + Enzyme N6-(lipoyl)lysine <=> [Dihydrolipoyllysine-residue acetyltransferase] S-acetyldihydrolipoyllysine + Thiamin diphosphate (R03270, EC 1.2.4.1). Catalysed by pyruvate dehydrogenase E1 component subunit alpha: 123263819; pyruvate dehydrogenase E1 component subunit beta: Pdhb.
3) [Dihydrolipoyllysine-residue acetyltransferase] S-acetyldihydrolipoyllysine <=> Acetyl-CoA + Enzyme N6-(dihydrolipoyl)lysine. Acetyl-CoA + Enzyme N6-(dihydrolipoyl)lysine <=> CoA + [Dihydrolipoyllysine-residue acetyltransferase] S-acetyldihydrolipoyllysine (R02569, EC 2.3.1.12). Catalysed by pyruvate dehydrogenase E2 component (dihydrolipoyllysine-residue acetyltransferase): muc (123261709), 123273975.
  Alternative to steps 1-3: Pyruvate => Acetyl-CoA. Pyruvate + CoA + NAD+ <=> Acetyl-CoA + CO2 + NADH + H+ (R00209, EC 1.2.1.104). Catalysed by pyruvate dehydrogenase E1 component subunit alpha: 123263819; pyruvate dehydrogenase E1 component subunit beta: Pdhb; dihydrolipoyl dehydrogenase: 123260378; pyruvate dehydrogenase E2 component (dihydrolipoyllysine-residue acetyltransferase): muc, 123273975.
4) Enzyme N6-(dihydrolipoyl)lysine <=> Enzyme N6-(lipoyl)lysine. Enzyme N6-(dihydrolipoyl)lysine + NAD+ <=> Enzyme N6-(lipoyl)lysine + NADH + H+ (R07618, EC 1.8.1.4). Catalysed by dihydrolipoyl dehydrogenase: 123260378.

## Further reactions
  (S)-Malate <=> Pyruvate + CO2. (S)-Malate + NADP+ <=> Pyruvate + CO2 + NADPH + H+ (R00216, EC 1.1.1.40). Catalysed by malate dehydrogenase (oxaloacetate-decarboxylating)(NADP+): 123263521, Men (123264957).
  Oxaloacetate <=> (S)-Malate. (S)-Malate + NAD+ <=> Oxaloacetate + NADH + H+ (R00342, EC 1.1.1.37). Catalysed by malate dehydrogenase: Mdh1 (123271044); malate dehydrogenase: Mdh2 (123260903).
  Phosphoenolpyruvate => Pyruvate. ATP + Pyruvate <=> ADP + Phosphoenolpyruvate (R00200, EC 2.7.1.40). Catalysed by pyruvate kinase: 123275151, 123275152.
  Acetyl phosphate => Acetate. Acetyl phosphate + H2O <=> Acetate + Orthophosphate (R00317, EC 3.6.1.7). Catalysed by acylphosphatase: 123267507.
  Acetate <=> Acetyl adenylate. ATP + Acetate <=> Diphosphate + Acetyl adenylate (R00316, EC 6.2.1.1). Catalysed by acetyl-CoA synthetase: AcCoAS (123267726).
  Acetyl adenylate <=> Acetyl-CoA. Acetyl adenylate + CoA <=> AMP + Acetyl-CoA (R00236, EC 6.2.1.1). Catalysed by acetyl-CoA synthetase: AcCoAS.
  Acetyl-CoA => Acetoacetyl-CoA. 2 Acetyl-CoA <=> CoA + Acetoacetyl-CoA (R00238, EC 2.3.1.9). Catalysed by acetyl-CoA C-acetyltransferase: Acat2 (123269396), Acat1 (123269823).
  Pyruvate => Oxaloacetate. ATP + Pyruvate + HCO3- <=> ADP + Orthophosphate + Oxaloacetate (R00344, EC 6.4.1.1). Catalysed by pyruvate carboxylase: PCB (123263440).
  Acetyl-CoA => Malonyl-CoA. ATP + Acetyl-CoA + HCO3- <=> ADP + Orthophosphate + Malonyl-CoA (R00742, EC 6.4.1.2). Catalysed by acetyl-CoA carboxylase / biotin carboxylase 1: ACC (123261491).
  Phosphoenolpyruvate => Pyruvate. Nucleoside triphosphate + Pyruvate <=> NDP + Phosphoenolpyruvate (R02320, EC 2.7.1.40). Catalysed by pyruvate kinase: 123275151, 123275152.
  Oxaloacetate <=> Phosphoenolpyruvate. GTP + Oxaloacetate <=> GDP + Phosphoenolpyruvate + CO2 (R00431, EC 4.1.1.32). Catalysed by phosphoenolpyruvate carboxykinase (GTP): 123266696.
  Oxaloacetate <=> Phosphoenolpyruvate. ITP + Oxaloacetate <=> IDP + Phosphoenolpyruvate + CO2 (R00726, EC 4.1.1.32). Catalysed by phosphoenolpyruvate carboxykinase (GTP): 123266696.
  (S)-Malate <=> Fumarate. (S)-Malate <=> Fumarate + H2O (R01082, EC 4.2.1.2). Catalysed by fumarate hydratase, class II: 123260772.
  (S)-Lactate <=> Pyruvate. (S)-Lactate + NAD+ <=> Pyruvate + NADH + H+ (R00703, EC 1.1.1.27). Catalysed by L-lactate dehydrogenase: 123267422, 123267431, 123268056.
  Ethanol <=> Acetaldehyde. Ethanol + NADP+ <=> Acetaldehyde + NADPH + H+ (R00746, EC 1.1.1.2). Catalysed by alcohol dehydrogenase (NADP+): 123274903, 123264626.
  Acetaldehyde <=> Acetate. Acetaldehyde + NAD+ + H2O <=> Acetate + NADH + H+ (R00710, EC 1.2.1.3). Catalysed by aldehyde dehydrogenase (NAD+): Aldh (123258575), 123261675, 123261676, 123261677, 123261678; aldehyde dehydrogenase family 7 member A1: Aldh7A1 (123266177).
  Ethanol <=> Acetaldehyde. Ethanol + NAD+ <=> Acetaldehyde + NADH + H+ (R00754, EC 1.1.1.1). Catalysed by S-(hydroxymethyl)glutathione dehydrogenase / alcohol dehydrogenase: Fdh (123266733).
  (R)-S-Lactoylglutathione => (R)-Lactate. (R)-S-Lactoylglutathione + H2O <=> Glutathione + (R)-Lactate (R01736, EC 3.1.2.6). Catalysed by hydroxyacylglutathione hydrolase: 123266291.
  (R)-Lactaldehyde <=> Methylglyoxal. (R)-Lactaldehyde + NAD+ <=> Methylglyoxal + NADH + H+ (R02527, EC 1.1.1.79). Catalysed by glyoxylate/hydroxypyruvate reductase: 123269929.

## Compounds on the reference map, across all species
Pyruvate; Acetyl-CoA; Acetate; Oxaloacetate; Succinate; Formate; Thiamin diphosphate; Phosphoenolpyruvate; Malonyl-CoA; Acetaldehyde; Fumarate; (S)-Malate; (S)-Lactate; Acetyl phosphate; (R)-Lactate; Acetoacetyl-CoA; (S)-Lactaldehyde; Ethanol; Methylglyoxal; (R)-Lactaldehyde; (R)-2-Hydroxybutane-1,2,4-tricarboxylate; (R)-2-Ethylmalate; alpha-Isopropylmalate; Acetylenedicarboxylate; (R)-S-Lactoylglutathione; 2-Hydroxyethylenedicarboxylate; 2-(alpha-Hydroxyethyl)thiamine diphosphate; Acetyl adenylate; 2-Propylmalate; Enzyme N6-(lipoyl)lysine; Enzyme N6-(dihydrolipoyl)lysine; [Dihydrolipoyllysine-residue acetyltransferase] S-acetyldihydrolipoyllysine

## Modules complete in this genome
  Pyruvate oxidation, pyruvate => acetyl-CoA (M00307)

## Related pathways
  Glycolysis / Gluconeogenesis; Citrate cycle (TCA cycle); Fatty acid biosynthesis; Alanine, aspartate and glutamate metabolism; Glycine, serine and threonine metabolism; Valine, leucine and isoleucine biosynthesis; Glyoxylate and dicarboxylate metabolism; Propanoate metabolism; Butanoate metabolism; Nicotinate and nicotinamide metabolism
